Isopentenyl diphosphate biosynthesis via DXP pathway in Limosilactobacillus panis DSM 6035

Class: Isoprenoid biosynthesis. Proteins placed by automatic annotation (unreviewed entries).

Sub-pathway: isopentenyl diphosphate from 1-deoxy-D-xylulose 5-phosphate
Step 3 of 6: 4-(cytidine 5'-diphospho)-2-C-methyl-D-erythritol kinase (EC 2.7.1.148). Genes: ispE (FD32_GL000235, A0A0R1XAG4)
  4-CDP-2-C-methyl-D-erythritol + ATP = 4-CDP-2-C-methyl-D-erythritol 2-phosphate + ADP + H(+) [RHEA:18437]
